Cellular respiration > tricarboxylic acid cycle > mitochondrial NAD-dependent malate dehydrogenase
Oryza sativa ssp. japonica, MapMan bin assignment (PLAZA 5.0)

Identifier: 2.3.8
Parent bin: Cellular respiration > tricarboxylic acid cycle

Genes assigned to this bin (2):
- LOC4326249 (malate dehydrogenase, mitochondrial)
- LOC4339682 (malate dehydrogenase, mitochondrial)
